CDP-diacylglycerol biosynthesis in Magnetospirillum molischianum DSM 120

Class: Phospholipid metabolism. Proteins placed by automatic annotation (unreviewed entries).

Sub-pathway: CDP-diacylglycerol from sn-glycerol 3-phosphate
Step 3 of 3: phosphatidate cytidylyltransferase (EC 2.7.7.41). Genes: PHAMO_220014 (H8FRA8)
  a 1,2-diacyl-sn-glycero-3-phosphate + CTP + H(+) = a CDP-1,2-diacyl-sn-glycerol + diphosphate [RHEA:16229]
